Organism: Mus musculus (translated from human by orthology)

Regulation collected from pathway and interaction resources:
Binding partners, no direction known: Polr2g [HuRI, IntAct; PMID 32296183]

Target: Hoxc5
Identifier: P32043
Protein name: Homeobox protein Hox-C5